# Pseudomonas viciae YsS1

Carbohydrate-active enzymes of this genome, by CAZy family (locus or protein name [GenBank protein]).
Taxonomy ID: 2505979
Lineage: cellular organisms; Bacteria; Pseudomonadati; Pseudomonadota; Gammaproteobacteria; Pseudomonadales; Pseudomonadaceae; Pseudomonas
Glycoside Hydrolases (GH) in 32 proteins; GlycosylTransferases (GT) in 34 proteins; Polysaccharide Lyases (PL) in 5 proteins; Carbohydrate Esterases (CE) in 3 proteins; Auxiliary Activitys (AA) in 2 proteins; Carbohydrate-Binding Modules (CBM) in 10 proteins

GH3
  QCD61_06870 (BglX) [WGO94799.1]
  QCD61_09325 (NagZ) [WGO96261.1]
GH13
  QCD61_10095 (TreS) [WGO95417.1]
  QCD61_10090 [WGO95416.1]
  QCD61_12835 [WGO95936.1]
GH15
  QCD61_18820 [WGO91754.1]
GH18+CBM12
  QCD61_11100 [WGO95601.1]
GH19
  QCD61_05990 [WGO96242.1]
GH23
  QCD61_08480 [WGO95104.1]
  QCD61_22420 (MltF) [WGO92429.1]
  QCD61_09260 [WGO95255.1]
GH23+CBM50+CBM50
  QCD61_12085 [WGO95790.1]
GH31
  QCD61_24820 [WGO92871.1]
GH32
  QCD61_15015 [WGO91047.1]
GH37
  QCD61_16555 (TreA) [WGO91331.1]
GH68
  QCD61_24490 [WGO92806.1]
  QCD61_14610 [WGO90973.1]
GH73
  QCD61_07770 (FlgJ) [WGO94968.1]
GH77
  QCD61_12840 (MalQ) [WGO95937.1]
GH88
  QCD61_15435 [WGO91120.1]
GH102
  QCD61_26070 [WGO93103.1]
GH103
  QCD61_24300 (MltB) [WGO92769.1]
  QCD61_24265 [WGO92763.1]
GH186
  QCD61_01750 [WGO93825.1]
  QCD61_05340 [WGO94506.1]
GHnc
  QCD61_28275 [WGO96396.1]
  QCD61_19640 (MltG) [WGO91909.1]
  QCD61_24295 [WGO92768.1]
GT1
  QCD61_15750 [WGO91179.1]
GT2
  QCD61_18200 [WGO91646.1]
  QCD61_18205 [WGO91647.1]
  QCD61_08250 [WGO95061.1]
  QCD61_00610 (PgaC) [WGO93608.1]
  QCD61_01755 (MdoH) [WGO93826.1]
  QCD61_02160 [WGO93905.1]
  QCD61_02365 [WGO93944.1]
  QCD61_13960 [WGO96154.1]
  QCD61_22635 (Alg8) [WGO96350.1]
GT4
  QCD61_02335 [WGO93938.1]
  QCD61_18190 [WGO91644.1]
  QCD61_21930 [WGO92334.1]
  QCD61_04430 [WGO94331.1]
  QCD61_08370 [WGO95084.1]
GT5
  QCD61_12850 (GlgA) [WGO95939.1]
GT9
  QCD61_02330 (WaaC) [WGO93937.1]
  QCD61_02325 (WaaF) [WGO93936.1]
GT19
  QCD61_05685 (LpxB) [WGO94572.1]
GT28
  QCD61_22785 (MurG) [WGO92496.1]
GT30
  QCD61_02440 (WaaA) [WGO93958.1]
GT35
  QCD61_01630 [WGO93803.1]
GT44
  QCD61_03030 [WGO94069.1]
GT51
  QCD61_23380 (MrcB) [WGO92599.1]
  QCD61_26345 (MtgA) [WGO93158.1]
  QCD61_01945 [WGO96218.1]
GT104
  QCD61_08570 (EarP) [WGO95122.1]
GT119
  QCD61_24305 (RodA) [WGO96371.1]
  QCD61_22790 (FtsW) [WGO96355.1]
GT121
  QCD61_18195 [WGO91645.1]
  QCD61_02385 [WGO93948.1]
GTnc
  QCD61_02380 [WGO93947.1]
  QCD61_13310 [WGO96028.1]
  QCD61_13155 [WGO95999.1]
PL5
  QCD61_22665 [WGO96352.1]
PL7
  QCD61_25990 [WGO93088.1]
  QCD61_25985 [WGO93087.1]
  QCD61_25980 [WGO93086.1]
  QCD61_17345 [WGO91484.1]
CE4
  QCD61_20365 (PuuE) [WGO92046.1]
CE4+GH153
  QCD61_00605 (PgaB) [WGO93607.1]
CE11
  QCD61_22755 (LpxC) [WGO92490.1]
AA10
  QCD61_11095 [WGO95600.1]
AA10+CBM73
  QCD61_02005 (GbpA) [WGO93874.1]
CBM48+GH13
  QCD61_10100 (GlgB) [WGO95418.1]
  QCD61_12845 (TreZ) [WGO95938.1]
  QCD61_12825 (GlgX) [WGO95934.1]
CBM50
  QCD61_05770 [WGO94588.1]
  QCD61_02595 [WGO93987.1]
  QCD61_01260 (LysM) [WGO93732.1]
  QCD61_00340 [WGO93560.1]